Protoheme biosynthesis in Acidithrix ferrooxidans

Class: Porphyrin-containing compound metabolism. Proteins placed by automatic annotation (unreviewed entries).

Member: coproporphyrinogen III oxidase (coproporphyrin-forming) (EC 1.3.3.15). Genes: hemY1 (AXFE_11080, A0A0D8HLN9)
  coproporphyrinogen III + 3 O2 = coproporphyrin III + 3 H2O2 [RHEA:43436]
Member: coproporphyrin ferrochelatase (EC 4.99.1.9). Genes: hemH (AXFE_31940, A0A0D8HDB8)
  Fe-coproporphyrin III + 2 H(+) = coproporphyrin III + Fe(2+) [RHEA:49572]
